One subsystem of Roseitalea-porphyridii (paromita98/RECONSTRUCTION-OF-GENOME-SCALE-METABOLIC-MODEL), a genome-scale metabolic model of Roseitalea porphyridii: 16 reactions and 3 genes.

reaction | equation | compartment | EC | gene rule | PMID
Adenosine aminohydrolase | H2O + H+ + Adenosine -> NH3 + Inosine | cytosol | 3.5.4.4 | - | -
inosine:phosphate alpha-D-ribosyltransferase | Phosphate + Inosine <-> Ribose 1-phosphate + HYXN | cytosol | 2.4.2.1 | NZ_CP036532_1_2338307_2337651 | -
Deoxyinosine:orthophosphate ribosyltransferase | Phosphate + Deoxyinosine <-> HYXN + deoxyribose-1-phosphate | cytosol | 2.4.2.2, 2.4.2.4 | NZ_CP036532_1_2338307_2337651 or NZ_CP036532_1_340185_338920 | -
Deoxyguanosine:orthophosphate ribosyltransferase | Phosphate + Deoxyguanosine <-> Guanine + deoxyribose-1-phosphate | cytosol | 2.4.2.2, 2.4.2.4 | NZ_CP036532_1_2338307_2337651 or NZ_CP036532_1_340185_338920 | -
guanosine:phosphate alpha-D-ribosyltransferase | Phosphate + Guanosine <-> Ribose 1-phosphate + Guanine | cytosol | 2.4.2.1 | NZ_CP036532_1_2338307_2337651 | -
D-Ribose 1,5-phosphomutase | Ribose 1-phosphate <-> ribose-5-phosphate | cytosol | 5.4.2.7, 2.7.5.6 | NZ_CP036532_1_697046_695862 | -
Adenosine:phosphate alpha-D-ribosyltransferase | Phosphate + Adenosine <-> Adenine + Ribose 1-phosphate | cytosol | 2.4.2.1 | NZ_CP036532_1_2338307_2337651 | -
Deoxyadenosine:orthophosphate ribosyltransferase | Phosphate + Deoxyadenosine <-> Adenine + deoxyribose-1-phosphate | cytosol | 2.4.2.1 | NZ_CP036532_1_2338307_2337651 | -
deoxyuridine:orthophosphate 2-deoxy-D-ribosyltransferase | Phosphate + Deoxyuridine <-> Uracil + deoxyribose-1-phosphate | cytosol | 2.4.2.2, 2.4.2.4 | NZ_CP036532_1_2338307_2337651 or NZ_CP036532_1_340185_338920 | -
2-Deoxy-D-ribose 1-phosphate 1,5-phosphomutase | deoxyribose-1-phosphate <-> deoxyribose-5-phosphate | cytosol | 5.4.2.7, 2.7.5.6 | NZ_CP036532_1_697046_695862 | -
purine-nucleoside:phosphate ribosyltransferase | Phosphate + Nebularine <-> Ribose 1-phosphate + Purine | cytosol | 2.4.2.1 | NZ_CP036532_1_2338307_2337651 | -
D-Ribose 1,5-phosphomutase | Ribose 1-phosphate <-> alpha-D-Ribose 5-phosphate | cytosol | 5.4.2.7, 2.7.5.6 | NZ_CP036532_1_697046_695862 | -
N-Ribosylnicotinamide:orthophosphate ribosyltransferase | Phosphate + N-Ribosylnicotinamide -> H+ + Ribose 1-phosphate + Nicotinamide | cytosol | 2.4.2.1 | NZ_CP036532_1_2338307_2337651 | -
Nicotinate D-ribonucleoside:orthophosphate ribosyltransferase | Phosphate + Nicotinate D-ribonucleoside -> H+ + Ribose 1-phosphate + Niacin | cytosol | 2.4.2.1 | NZ_CP036532_1_2338307_2337651 | -
Xanthosine:orthophosphate ribosyltransferase | Phosphate + Xanthosine -> Ribose 1-phosphate + XAN | cytosol | 2.4.2.1 | NZ_CP036532_1_2338307_2337651 | -
Deoxyadenosine aminohydrolase | H2O + H+ + Deoxyadenosine -> NH3 + Deoxyinosine | cytosol | 3.5.4.4 | - | -

Genes: NZ_CP036532_1_697046_695862, NZ_CP036532_1_2338307_2337651, NZ_CP036532_1_340185_338920

Subsystem: purine ribonucleosides degradation